A KEGG organism pathway
Organism: Buttiauxella agrestis (Prokaryotes > Bacteria > Enterobacteria > Buttiauxella)
Projected from a reference pathway through KEGG orthologs, so not all of it need apply to this organism.

[Reaction sequence 1]
(1) D-Fructose 6-phosphate <=> D-Mannose 6-phosphate. D-Mannose 6-phosphate <=> D-Fructose 6-phosphate (R00772, EC 5.3.1.8). Catalysed by mannose-6-phosphate isomerase: BADSM9389_22770.
(2) D-Mannose 6-phosphate <=> D-Mannose 1-phosphate (R01818, EC 5.4.2.8). Catalysed by phosphomannomutase: BADSM9389_14870, BADSM9389_15040.
(3) D-Mannose 1-phosphate => GDP-mannose. GTP + D-Mannose 1-phosphate <=> Diphosphate + GDP-mannose (R00885, EC 2.7.7.13). Catalysed by mannose-1-phosphate guanylyltransferase: BADSM9389_14860, BADSM9389_15020.

[Reaction sequence 2]
(1) GDP-mannose => GDP-4-dehydro-6-deoxy-D-mannose. GDP-mannose <=> GDP-4-dehydro-6-deoxy-D-mannose + H2O (R00888, EC 4.2.1.47). Catalysed by GDPmannose 4,6-dehydratase: gmd (BADSM9389_14820), BADSM9389_14990.
(2) GDP-4-dehydro-6-deoxy-D-mannose => GDP-L-fucose. GDP-L-fucose + NADP+ <=> GDP-4-dehydro-6-deoxy-D-mannose + NADPH + H+ (R05692, EC 1.1.1.271). Catalysed by GDP-L-fucose synthase: BADSM9389_14830, BADSM9389_15000.

[Further reactions]
D-Fructose => D-Fructose 6-phosphate. ATP + D-Fructose <=> ADP + D-Fructose 6-phosphate (R00760, EC 2.7.1.4). Catalysed by fructokinase: BADSM9389_32600, BADSM9389_08010.
D-Fructose 6-phosphate => D-Fructose 1,6-bisphosphate. ATP + D-Fructose 6-phosphate <=> ADP + D-Fructose 1,6-bisphosphate (R00756, EC 2.7.1.11). Catalysed by 6-phosphofructokinase 1: pfkA (BADSM9389_40840), BADSM9389_02340; 6-phosphofructokinase 2: BADSM9389_24460.
D-Fructose 1,6-bisphosphate => D-Fructose 6-phosphate. D-Fructose 1,6-bisphosphate + H2O <=> D-Fructose 6-phosphate + Orthophosphate (R00762, EC 3.1.3.11). Catalysed by fructose-1,6-bisphosphatase II: BADSM9389_40770, BADSM9389_07190; fructose-1,6-bisphosphatase I: BADSM9389_36820.
D-Fructose 1,6-bisphosphate <=> D-Glyceraldehyde 3-phosphate. D-Fructose 1,6-bisphosphate <=> Glycerone phosphate + D-Glyceraldehyde 3-phosphate (R01068, EC 4.1.2.13). Catalysed by fructose-bisphosphate aldolase, class II: BADSM9389_02310, BADSM9389_38450, BADSM9389_07240; fructose-bisphosphate aldolase, class I: BADSM9389_14430.
D-Glyceraldehyde 3-phosphate <=> Glycerone phosphate (R01015, EC 5.3.1.1). Catalysed by triosephosphate isomerase (TIM): BADSM9389_40810.
D-Fructose 1-phosphate <=> Glycerone phosphate + D-Glyceraldehyde (R02568, EC 4.1.2.13). Catalysed by fructose-bisphosphate aldolase, class II: BADSM9389_02310, BADSM9389_38450, BADSM9389_07240; fructose-bisphosphate aldolase, class I: BADSM9389_14430.
D-Fructose 1-phosphate => D-Fructose 1,6-bisphosphate. ATP + D-Fructose 1-phosphate <=> ADP + D-Fructose 1,6-bisphosphate (R13203, EC 2.7.1.56). Catalysed by 1-phosphofructokinase: BADSM9389_13470.
D-Fructose => D-Fructose 1-phosphate. Protein N(pi)-phospho-L-histidine + D-Fructose <=> Protein histidine + D-Fructose 1-phosphate (R03232, EC 2.7.1.202). Catalysed by fructose PTS system EIIBC or EIIC component: BADSM9389_35400, BADSM9389_13480.
D-Mannose => D-Mannose 6-phosphate. Protein N(pi)-phospho-L-histidine + D-Mannose <=> Protein histidine + D-Mannose 6-phosphate (R02630, EC 2.7.1.191). Catalysed by mannose PTS system EIIA component: BADSM9389_06530; mannose PTS system EIIAB component: BADSM9389_17940; mannose PTS system EIIC component: BADSM9389_06510, BADSM9389_17930; mannose PTS system EIID component: BADSM9389_17920.
2-(alpha-D-Mannosyl)-3-phosphoglycerate => 2-O-(alpha-D-Mannosyl)-D-glycerate. 2-(alpha-D-Mannosyl)-3-phosphoglycerate + H2O <=> 2-O-(alpha-D-Mannosyl)-D-glycerate + Orthophosphate (R05790, EC 3.1.3.70). Catalysed by mannosyl-3-phosphoglycerate phosphatase: BADSM9389_16110.
L-Rhamnose <=> L-Rhamnulose (R02437, EC 5.3.1.14). Catalysed by L-rhamnose isomerase: BADSM9389_02160.
L-Rhamnulose => L-Rhamnulose 1-phosphate. ATP + L-Rhamnulose <=> ADP + L-Rhamnulose 1-phosphate (R03014, EC 2.7.1.5). Catalysed by rhamnulokinase: BADSM9389_02150.
L-Rhamnulose 1-phosphate => (S)-Lactaldehyde + Glycerone phosphate. L-Rhamnulose 1-phosphate <=> Glycerone phosphate + (S)-Lactaldehyde (R02263, EC 4.1.2.19). Catalysed by rhamnulose-1-phosphate aldolase: BADSM9389_02170.
alpha-D-Glucose <=> D-Fructose (R00878, EC 5.3.1.5). Catalysed by xylose isomerase: BADSM9389_01220.
D-Sorbitol => Sorbitol 6-phosphate. Protein N(pi)-phospho-L-histidine + D-Sorbitol <=> Protein histidine + Sorbitol 6-phosphate (R05820, EC 2.7.1.198). Catalysed by glucitol/sorbitol PTS system EIIA component: srlB (BADSM9389_09370); glucitol/sorbitol PTS system EIIB component: srlE (BADSM9389_09380); glucitol/sorbitol PTS system EIIC component: srlA (BADSM9389_09390).
Sorbitol 6-phosphate <=> Sorbose 1-phosphate. Sorbitol 6-phosphate + NADP+ <=> Sorbose 1-phosphate + NADPH + H+ (R03234, EC 1.1.1.-). Catalysed by L-sorbose 1-phosphate reductase: BADSM9389_07180.
Sorbitol 6-phosphate <=> D-Fructose 6-phosphate. Sorbitol 6-phosphate + NAD+ <=> D-Fructose 6-phosphate + NADH + H+ (R07133, EC 1.1.1.140). Catalysed by sorbitol-6-phosphate 2-dehydrogenase: srlD (BADSM9389_09360).
D-Mannitol 1-phosphate <=> D-Fructose 6-phosphate. D-Mannitol 1-phosphate + NAD+ <=> D-Fructose 6-phosphate + NADH + H+ (R00758, EC 1.1.1.17). Catalysed by mannitol-1-phosphate 5-dehydrogenase: BADSM9389_01860.
D-Mannitol 1-phosphate <=> Mannitol. D-Mannitol 1-phosphate + H2O <=> Mannitol + Orthophosphate (R02167, EC 3.1.3.22). Catalysed by mannitol-1-/sugar-/sorbitol-6-phosphatase: BADSM9389_12510; mannitol-1-/sugar-/sorbitol-6-/2-deoxyglucose-6-phosphatase: BADSM9389_24500.
Mannitol => D-Mannitol 1-phosphate. Protein N(pi)-phospho-L-histidine + Mannitol <=> Protein histidine + D-Mannitol 1-phosphate (R02704, EC 2.7.1.197). Catalysed by mannitol PTS system EIIA component: cmtB (BADSM9389_07160); mannitol PTS system EIICBA or EIICB component: BADSM9389_01850, BADSM9389_07170.

[Compounds on the reference map, across all species]
D-Fructose 6-phosphate; D-Fructose; GDP-mannose; Glycerone phosphate; D-Glyceraldehyde 3-phosphate; D-Mannose; (S)-Lactate; L-Sorbose; alpha-D-Glucose; D-Mannose 6-phosphate; GDP-L-fucose; D-Fructose 1,6-bisphosphate; Mannitol; (S)-Lactaldehyde; Mannan; L-Rhamnose; D-Glyceraldehyde; D-Mannose 1-phosphate; D-Mannitol 1-phosphate; beta-D-Fructose 2,6-bisphosphate; D-Sorbitol; L-Rhamnulose; GDP-D-mannuronate; L-Fucose; D-Fructose 1-phosphate; Sorbitol 6-phosphate; L-Fuculose 1-phosphate; L-Rhamnulose 1-phosphate; GDP-4-dehydro-6-deoxy-D-mannose; Fructan; D-Allose; L-Fuconate; L-Fuculose; (Alginate)n; L-Rhamnonate; L-Rhamnofuranose; 1,4-beta-D-Mannan; Sorbose 1-phosphate; D-Allose 6-phosphate; GDP-6-deoxy-D-talose; L-Fucose 1-phosphate; L-Rhamnono-1,4-lactone; GDP-6-deoxy-D-mannose; beta-D-Fructose 2-phosphate; 2-Dehydro-3-deoxy-L-fuconate; 2-Dehydro-3-deoxy-L-rhamnonate; (beta-D-Mannuronate)n; Oligouronide with 4-deoxy-alpha-L-erythro-hex-4-enopyranuronosyl group; ADP-mannose; 2-(alpha-D-Mannosyl)-3-phosphoglycerate; 2-O-(alpha-D-Mannosyl)-D-glycerate; L-Fucono-1,5-lactone; D-Allulose 6-phosphate; 2,4-Diketo-3-deoxy-L-fuconate; beta-L-Fucopyranose

The pathway described above: Fructose and mannose metabolism - Buttiauxella agrestis
KEGG pathway bage00051
Class: Metabolism > Carbohydrate metabolism

[Modules complete in this genome]
GDP-L-Fuc biosynthesis, GDP-Man => GDP-L-Fuc (M01016)
GDP-Man biosynthesis, Fru-6P => GDP-Man (M01000)

[Related pathways]
Glycolysis / Gluconeogenesis; Galactose metabolism; Ascorbate and aldarate metabolism; Amino sugar and nucleotide sugar metabolism; Pyruvate metabolism
